Thymidylate biosynthesis in Candidatus Midichloria mitochondrii IricVA

Genome GCF_000219355.1 (Alphaproteobacteria); 3 of 7 orthologous groups present.

- Dut, dUTP pyrophosphatase (dUTPase) (COG0756; EC 3.6.1.23): MIDI_RS05540 (WP_013951604.1, 151 aa)
  dUTP + H2O = dUMP + diphosphate + H(+)
- ThyX, Thymidylate synthase, FAD-dependent (COG1351; EC 2.1.1.148): MIDI_RS03050 (WP_041185681.1, 297 aa)
  dUMP + (6R)-5,10-methylene-5,6,7,8-tetrahydrofolate + NADPH + H(+) = dTMP + (6S)-5,6,7,8-tetrahydrofolate + NADP(+)
- Tmk, Thymidylate kinase (COG0125; EC 2.7.4.9): MIDI_RS01075 (WP_013950750.1, 205 aa)
  dTMP + ATP = dTDP + ADP
Not found in this genome: NrdD (COG1328), Dcd (COG0717), Dut2 (COG4508), ThyA (COG0207)
